Vitamin B2 metabolism in Streptococcus mitis ATCC 6249
Subsystem of AGORA2 Streptococcus mitis ATCC 6249, a genome-scale metabolic model of Streptococcus mitis ATCC 6249, version 2.01. It holds 6 reactions and 11 genes.

- 4 Fe2+ + 4 H+ + O2 → 4 Fe3+ + 2 H2O in the cytosol. Ferroxidase (EC 1.16.3.1), encoded by HMPREF8571_RS05160.
- ATP + GTP → AMP + Guanosine 3-diphosphate 5-triphosphate + H+ in the cytosol. GTP diphosphokinase (EC 2.7.6.5), encoded by HMPREF8571_RS04880 or (HMPREF8571_RS07470 or WP_000570836.1 or WP_001123769.1 or WP_000151560.1).
- H2O + NMN → phosphate + N-Ribosylnicotinamide in the cytosol. 5-Nucleotidase (dTMP) (EC 3.1.3.35, 3.1.3.5, 3.1.3.89), encoded by HMPREF8571_RS03065.
- ATP + Riboflavin → ADP + FMN + H+ in the cytosol. Riboflavin Kinase (EC 2.7.1.26), encoded by 864567.3.1310_17_19.peg.
- ATP + FMN + H+ → FAD + Diphosphate in the cytosol. FMN Adenylyltransferase (EC 2.7.7.2), encoded by 864567.3.1310_17_19.peg.
- FMN + H+ + NADH → Reduced FMN + NAD+ in the cytosol. FMN reductase (EC 1.5.1.29), encoded by WP_000039628.1 or WP_000915929.1 or WP_000673672.1.

Genes: HMPREF8571_RS05160, 864567.3.1310_17_19.peg, WP_000039628.1, WP_000915929.1, WP_000673672.1, HMPREF8571_RS04880, HMPREF8571_RS07470, WP_000570836.1, WP_001123769.1, WP_000151560.1, HMPREF8571_RS03065